A KEGG organism pathway
Organism: Sturnus vulgaris (common starling) (Eukaryotes > Animals > Birds > Passeriformes)
Projected from a reference pathway through KEGG orthologs, so not all of it need apply to this organism.

[Reaction sequence 1]
1) N-Acylsphingosine => Galactosylceramide. UDP-alpha-D-galactose + N-Acylsphingosine <=> UDP + Galactosylceramide (R01500, EC 2.4.1.47). Catalysed by ceramide galactosyltransferase: 106855308, UGT8 (106860196).
2) Galactosylceramide => Sulfatide. 3'-Phosphoadenylyl sulfate + Galactosylceramide <=> Adenosine 3',5'-bisphosphate + Sulfatide (R04017, EC 2.8.2.11). Catalysed by galactosylceramide sulfotransferase: GAL3ST1 (106864982).
3) New starting compound: 1-Alkyl-2-acylglycerol => Galactosyl-1-alkyl-2-acylglycerol. 1-Alkyl-2-acylglycerol + UDP-alpha-D-galactose <=> Galactosyl-1-alkyl-2-acylglycerol + UDP (R10804, EC 2.4.1.47). Catalysed by ceramide galactosyltransferase: 106855308, UGT8.
4) Galactosyl-1-alkyl-2-acylglycerol => Seminolipid. 3'-Phosphoadenylyl sulfate + Galactosyl-1-alkyl-2-acylglycerol <=> Adenosine 3',5'-bisphosphate + Seminolipid (R10805, EC 2.8.2.11). Catalysed by galactosylceramide sulfotransferase: GAL3ST1.

[Further reactions]
1-(1-Alkenyl)-sn-glycero-3-phosphocholine => sn-Glycero-3-phosphocholine. 1-(1-Alkenyl)-sn-glycero-3-phosphocholine + H2O <=> Aldehyde + sn-Glycero-3-phosphocholine (R02745, EC 3.3.2.2). Catalysed by alkenylglycerophosphocholine hydrolase: TMEM86A (106853216), 106859790.
sn-Glycero-3-phosphoethanolamine => 1-(1-Alkenyl)-sn-glycero-3-phosphoethanolamine. 1-(1-Alkenyl)-sn-glycero-3-phosphoethanolamine + H2O <=> Aldehyde + sn-Glycero-3-phosphoethanolamine (R03415, EC 3.3.2.2). Catalysed by alkenylglycerophosphocholine hydrolase: TMEM86A, 106859790.
O-1-Alk-1-enyl-2-acyl-sn-glycero-3-phosphoethanolamine => 1-(1-Alkenyl)-sn-glycero-3-phosphoethanolamine. O-1-Alk-1-enyl-2-acyl-sn-glycero-3-phosphoethanolamine + H2O <=> 1-(1-Alkenyl)-sn-glycero-3-phosphoethanolamine + Carboxylate (R07379, EC 3.1.1.4). Catalysed by secretory phospholipase A2: PROCA1 (106853332), PLA2G12A (106854415), 106854611, 106856387, PLA2G12B (106856707), PLA2G10 (106861682), PLA2G3 (106864801), PLA2G1B (106864903); phospholipase B1, membrane-associated: PLB1 (106853816); cytosolic phospholipase A2: 106848938, 106848939, 106848940, 106848941, 106848942, 106848955, 106848957, 106848958, PLA2G4F (106848992), PLA2G4A (106857928); calcium-independent phospholipase A2: PLA2G6 (106858570).
1-(1-Alkenyl)-sn-glycero-3-phosphoethanolamine => 1-(1-Alkenyl)-sn-glycerol. 1-(1-Alkenyl)-sn-glycero-3-phosphoethanolamine + H2O <=> 1-(1-Alkenyl)-sn-glycerol + Ethanolamine phosphate (R07380, EC 3.1.4.-). Catalysed by ectonucleotide pyrophosphatase/phosphodiesterase family member 6: ENPP6 (106855640).
1-(1-Alkenyl)-sn-glycero-3-phosphoethanolamine => 1-(1-Alkenyl)-sn-glycero-3-phosphate. 1-(1-Alkenyl)-sn-glycero-3-phosphoethanolamine + H2O <=> 1-(1-Alkenyl)-sn-glycero-3-phosphate + Ethanolamine (R07388, EC 3.1.4.39). Catalysed by ectonucleotide pyrophosphatase/phosphodiesterase family member 2: ENPP2 (106849485); lysophospholipase D: GDPD1 (106853426).
O-1-Alk-1-enyl-2-acyl-sn-glycero-3-phosphoethanolamine <=> 1-Alkenyl-2-acylglycerol. O-1-Alk-1-enyl-2-acyl-sn-glycero-3-phosphoethanolamine + CMP <=> 1-Alkenyl-2-acylglycerol + CDP-ethanolamine (R07384, EC 2.7.8.1). Catalysed by ethanolaminephosphotransferase: 106851966, SELENOI (106860389); choline/ethanolamine phosphotransferase: CEPT1 (106862766).
O-1-Alk-1-enyl-2-acyl-sn-glycero-3-phosphoethanolamine => 2-Acyl-1-(1-alkenyl)-sn-glycero-3-phosphate. O-1-Alk-1-enyl-2-acyl-sn-glycero-3-phosphoethanolamine + H2O <=> 2-Acyl-1-(1-alkenyl)-sn-glycero-3-phosphate + Ethanolamine (R07385, EC 3.1.4.4). Catalysed by phospholipase D1/2: PLD1 (106859639); phospholipase D3/4: PLD4 (106850502), PLD3 (106864563).
1-Alkyl-2-acetyl-sn-glycerol => 2-Acetyl-1-alkyl-sn-glycero-3-phosphocholine. CDP-choline + 1-Alkyl-2-acetyl-sn-glycerol <=> CMP + 2-Acetyl-1-alkyl-sn-glycero-3-phosphocholine (R04321, EC 2.7.8.2). Catalysed by diacylglycerol cholinephosphotransferase: CHPT1 (106853635); choline/ethanolamine phosphotransferase: CEPT1.
2-Acetyl-1-alkyl-sn-glycero-3-phosphocholine => 1-Organyl-2-lyso-sn-glycero-3-phosphocholine. 2-Acetyl-1-alkyl-sn-glycero-3-phosphocholine + H2O <=> 1-Organyl-2-lyso-sn-glycero-3-phosphocholine + Acetate (R04452, EC 3.1.1.47). Catalysed by platelet-activating factor acetylhydrolase: PLA2G7 (106851168), PAFAH2 (106861877); platelet-activating factor acetylhydrolase IB subunit alpha: PAFAH1B1 (106856054); platelet-activating factor acetylhydrolase IB subunit beta/gamma: PAFAH1B2 (106858191).
1-Organyl-2-lyso-sn-glycero-3-phosphocholine => 2-Acetyl-1-alkyl-sn-glycero-3-phosphocholine. Acetyl-CoA + 1-Organyl-2-lyso-sn-glycero-3-phosphocholine <=> CoA + 2-Acetyl-1-alkyl-sn-glycero-3-phosphocholine (R03437, EC 2.3.1.67). Catalysed by lysophosphatidylcholine acyltransferase / lyso-PAF acetyltransferase: LPCAT1 (106855659), LPCAT2 (106857188).
1-Organyl-2-lyso-sn-glycero-3-phosphocholine => 1-Radyl-2-acyl-sn-glycero-3-phosphocholine. Acyl-CoA + 1-Organyl-2-lyso-sn-glycero-3-phosphocholine <=> CoA + 1-Radyl-2-acyl-sn-glycero-3-phosphocholine (R03438, EC 2.3.1.23). Catalysed by lysophosphatidylcholine acyltransferase / lyso-PAF acetyltransferase: LPCAT1, LPCAT2.
1-Radyl-2-acyl-sn-glycero-3-phosphocholine => 1-Organyl-2-lyso-sn-glycero-3-phosphocholine. 1-Radyl-2-acyl-sn-glycero-3-phosphocholine + H2O <=> 1-Organyl-2-lyso-sn-glycero-3-phosphocholine + Carboxylate (R07387, EC 3.1.1.4). Catalysed by secretory phospholipase A2: PROCA1, PLA2G12A, 106854611, 106856387, PLA2G12B, PLA2G10, PLA2G3, PLA2G1B; phospholipase B1, membrane-associated: PLB1; cytosolic phospholipase A2: 106848938, 106848939, 106848940, 106848941, 106848942, 106848955, 106848957, 106848958, PLA2G4F, PLA2G4A; calcium-independent phospholipase A2: PLA2G6.
2-Acyl-1-alkyl-sn-glycero-3-phosphate => 1-Alkyl-2-acylglycerol. 2-Acyl-1-alkyl-sn-glycero-3-phosphate + H2O <=> 1-Alkyl-2-acylglycerol + Orthophosphate (R04162, EC 3.1.3.4). Catalysed by phospholipid phosphatase: PLPP3 (106849751), PLPP2 (106857143), PLPP1 (106859613).
1-Alkyl-2-acylglycerol => 1-Alkyl-2-acylglycerophosphoethanolamine. CDP-ethanolamine + 1-Alkyl-2-acylglycerol <=> CMP + 1-Alkyl-2-acylglycerophosphoethanolamine (R06364, EC 2.7.8.1). Catalysed by ethanolaminephosphotransferase: 106851966, SELENOI; choline/ethanolamine phosphotransferase: CEPT1.
1-Alkyl-2-acylglycerophosphoethanolamine => O-1-Alk-1-enyl-2-acyl-sn-glycero-3-phosphoethanolamine. 1-Alkyl-2-acylglycerophosphoethanolamine + 2 Ferrocytochrome b5 + Oxygen + 2 H+ <=> O-1-Alk-1-enyl-2-acyl-sn-glycero-3-phosphoethanolamine + 2 Ferricytochrome b5 + 2 H2O (R04571, EC 1.14.19.77). Catalysed by plasmanylethanolamine desaturase: PEDS1 (106853072).
1-Alkyl-2-acylglycerol => 1-Radyl-2-acyl-sn-glycero-3-phosphocholine. 1-Alkyl-2-acylglycerol + CDP-choline <=> 1-Radyl-2-acyl-sn-glycero-3-phosphocholine + CMP (R07389, EC 2.7.8.2). Catalysed by diacylglycerol cholinephosphotransferase: CHPT1; choline/ethanolamine phosphotransferase: CEPT1.
Acylglycerone phosphate => O-Alkylglycerone phosphate. Acylglycerone phosphate + Long-chain alcohol <=> O-Alkylglycerone phosphate + Long-chain acid anion (R04311, EC 2.5.1.26). Catalysed by alkyldihydroxyacetonephosphate synthase: AGPS (106861580).

Name of this pathway: Ether lipid metabolism - Sturnus vulgaris (common starling)
KEGG pathway svg00565
Class: Metabolism > Lipid metabolism

[Modules complete in this genome]
Sulfoglycolipids biosynthesis, ceramide/1-alkyl-2-acylglycerol => sulfatide/seminolipid (M00067)
